AGORA2 Lachnospiraceae nov ERR2221285, a genome-scale metabolic model of Lachnospiraceae nov ERR2221285: subsystems with one or two reactions
Reactions are grouped by the subsystem they have in other AGORA2 strains.

1. 4-Nitrophenyl phosphate phosphohydrolase, EC 3.1.3.1, 3.1.3.2, 3.1.3.41
   4-nitrophenyl phosphate(2-) + Water → proton + hydrogenphosphate + 4-Hydroxynitrobenzene, p-Nitrophenol  (cytoplasm)
   Genes: ERR2221285.contigs.RAST.CDS.2993
Subsystem: Aminobenzoate degradation

1. acyl-CoA dehydrogenase (butanoyl-CoA), EC 1.3.8.1
   crotonoyl-CoA(4-) + proton + Nicotinamide adenine dinucleotide - reduced ⇌ Butanoyl-CoA + Nicotinamide adenine dinucleotide  (cytoplasm)
   Genes: ERR2221285.contigs.RAST.CDS.511 or ERR2221285.contigs.RAST.CDS.513
2. Butyrate kinase, reversible, EC 2.7.2.7
   ATP + Butyrate ⇌ ADP + Butanoyl phosphate  (cytoplasm)
   Genes: ERR2221285.contigs.RAST.CDS.5753
Subsystem: Butanoate metabolism

1. Alanyl Aminopeptidase (Cys-Gly), EC 3.4.11.1, 3.4.11.2, 3.4.11.23, 3.4.13.-, 3.4.13.18
   L-cysteinylglycine + Water → L-cysteine + Glycine  (cytoplasm)
   Genes: ERR2221285.contigs.RAST.CDS.6503 or ERR2221285.contigs.RAST.CDS.3864 or ERR2221285.contigs.RAST.CDS.3080 or ERR2221285.contigs.RAST.CDS.2459 or ERR2221285.contigs.RAST.CDS.2233 or ERR2221285.contigs.RAST.CDS.106 or ERR2221285.contigs.RAST.CDS.690 or ERR2221285.contigs.RAST.CDS.2890 or ERR2221285.contigs.RAST.CDS.1823 or ERR2221285.contigs.RAST.CDS.926 or ERR2221285.contigs.RAST.CDS.925
2. Gamma-glutamyltransferase, EC 2.3.2.2
   L-cysteinylglycine + L-glutamate → Reduced glutathione + Water  (cytoplasm)
Subsystem: Glutathione metabolism

1. L-ascorbate 6-phosphate lactonase, EC 3.1.1.-
   L-ascorbate-6-phosphate + Water → 3-keto-L-gulonate-6-phosphate + proton  (cytoplasm)
   Genes: ERR2221285.contigs.RAST.CDS.5593 or ERR2221285.contigs.RAST.CDS.774
Subsystem: Ascorbate and aldarate metabolism

1. 4-carboxymuconolactone decarboxylase, EC 4.1.1.44
   2-Carboxy-2,5-dihydro-5-oxofuran-2-acetate + proton → 5-Oxo-4,5-dihydrofuran-2-acetate + Carbon dioxide  (cytoplasm)
   Genes: ERR2221285.contigs.RAST.CDS.6033
2. muconate cycloisomerase, EC 5.5.1.1
   cis,cis-Muconate + proton ⇌ mucolactone  (cytoplasm)
   Genes: ERR2221285.contigs.RAST.CDS.936
Subsystem: Benzoate degradation

1. Glucose-1-Phosphate Thymidylyltransferase, EC 2.7.7.24
   dTTP + D-Glucose 1-phosphate + proton → dTDP-glucose(2-) + Diphosphate  (cytoplasm)
   Genes: ERR2221285.contigs.RAST.CDS.2111
2. DTDPglucose 4, 6-Dehydratase, EC 4.2.1.46
   dTDP-glucose(2-) → dTDP-4-dehydro-6-deoxy-alpha-D-glucose(2-) + Water  (cytoplasm)
   Genes: ERR2221285.contigs.RAST.CDS.5220 or ERR2221285.contigs.RAST.CDS.2110
Subsystem: Nucleotide sugar metabolism

1. Glutamyl-tRNA synthetase, EC 6.1.1.17
   ATP + L-glutamate + tRNA (Glu) → AMP + L-Glutamyl-tRNA(Glu) + Diphosphate  (cytoplasm)
   Genes: ERR2221285.contigs.RAST.CDS.4140
Subsystem: tRNA Charging

1. Carboxylic Acid Dissociation, EC 4.2.1.1
   Carbon dioxide + Water ⇌ proton + Bicarbonate  (cytoplasm)
   Genes: ERR2221285.contigs.RAST.CDS.1059
Subsystem: Miscellaneous

1. isochorismatase, EC 3.3.2.1
   Water + Isochorismate → 2,3-Dihydro-2,3-dihydroxybenzoate + Pyruvate  (cytoplasm)
   Genes: ERR2221285.contigs.RAST.CDS.1661 or ERR2221285.contigs.RAST.CDS.953 or ERR2221285.contigs.RAST.CDS.1091
2. Isochorismate pyruvate-lyase (salicylate-forming), EC 4.1.99.-
   Isochorismate → Pyruvate + Salicylic acid, o-Hydroxybenzoic acid  (cytoplasm)
   Genes: ERR2221285.contigs.RAST.CDS.1304
Subsystem: Biosynthesis of siderophore group nonribosomal peptides

1. Isopentenyl-Diphosphate D-Isomerase, EC 5.3.3.2
   Isopentenyl diphosphate ⇌ Dimethylallyl diphosphate  (cytoplasm)
   Genes: ERR2221285.contigs.RAST.CDS.4607
Subsystem: Squalene and cholesterol synthesis

1. Spore photoproduct lyase (EC 4.1.99.-)
   2-Methylnaphthalene + Fumarate → Naphthyl-2-methyl-succinic acid  (cytoplasm)
   Genes: ERR2221285.contigs.RAST.CDS.1304
Subsystem: Naphthalene degradation

1. Inorganic Diphosphatase, EC 3.6.1.1
   Water + Diphosphate → proton + 2 hydrogenphosphate  (cytoplasm)
   Genes: ERR2221285.contigs.RAST.CDS.207
Subsystem: Oxidative phosphorylation

1. RE1944, EC 2.3.1.65
   ATP + Lipoate ⇌ lipoyl-AMP(1-) + Diphosphate  (cytoplasm)
   Genes: ERR2221285.contigs.RAST.CDS.1751
Subsystem: Lipoate metabolism

1. Selenophosphate Synthase, EC 2.7.9.3
   ATP + Water + Selenide → AMP + hydrogenphosphate + Selenophosphate  (cytoplasm)
   Genes: ERR2221285.contigs.RAST.CDS.255
Subsystem: Selenoamino acid metabolism

1. Peptide-methionine thioredoxin-disulfide S-oxidoreductase
   Water + Peptide-L-methionine + Oxidized thioredoxin ⇌ Peptide-L-methionine (R)-S-oxide + Reduced thioredoxin  (cytoplasm)
   Genes: ERR2221285.contigs.RAST.CDS.4231
Subsystem: Others

1. Thioredoxin reductase (EC 1.8.1.9)
   proton + Nicotinamide adenine dinucleotide phosphate - reduced + Oxidized thioredoxin ⇌ Nicotinamide adenine dinucleotide phosphate + Reduced thioredoxin  (cytoplasm)
   Genes: ERR2221285.contigs.RAST.CDS.4821 or ERR2221285.contigs.RAST.CDS.5307 or ERR2221285.contigs.RAST.CDS.2647 or ERR2221285.contigs.RAST.CDS.1083 or ERR2221285.contigs.RAST.CDS.484
Subsystem: Sulfur metabolism